Organism: Helianthus annuus

Inferred computationally, by protein orthology, from the curated rice pathway; names of forms and residue numbers follow that pathway's proteins.

Steps, following the curated links (steps without a link are placed after those that make their inputs):

Step 1: Conversion of uracil to dihydrouracil
NADPH + Ura -> 5,6-Dihydrouracil + NADP+
Location: plastid stroma
Catalysed by: Homologues of dihydropyrimidine dehydrogenase, dihydropyrimidine dehydrogenase (NADP+) activity (EC 1.3.1.2)
Where:
  Ura = uracil
  Homologues of dihydropyrimidine dehydrogenase = any of LOC110918786, LOC110912634

Step 2: Conversion of dihydrouracil to ureidopropionate
H2O + 5,6-Dihydrouracil -> UPROP
Location: cytosol
Catalysed by: LOC110899773, dihydropyrimidinase activity (EC 3.5.2.2)
Where:
  UPROP = N-carbamoyl-beta-alaninate
Leads to: step 3

Step 3: Formation of Beta-alanine from ureidopropionate
H2O + UPROP -> NH3 + CO2 + b-Ala
Location: cytosol
Catalysed by: Homologues of Beta-ureidopropionase, beta-ureidopropionase activity (EC 3.5.1.6)
Where:
  b-Ala = beta-alanine zwitterion
  Homologues of Beta-ureidopropionase = any of LOC110885332, LOC110935028, LOC110927762

Genes (6): LOC110885332, LOC110899773, LOC110912634, LOC110918786, LOC110927762, LOC110935028

Pathway: Beta-alanine biosynthesis III
Plant Reactome R-HAN-1119297; GO: beta-alanine biosynthetic process (GO:0019483)

Parent pathway: Amino acid biosynthesis